A KEGG organism pathway
Organism: Streptococcus ratti (Prokaryotes > Bacteria > Bacilli > Streptococcus)
Derived from the reference map by orthology, which does not show that the pathway is active here.

Reaction sequence 1
1) Acetyl-CoA <=> Acetyl phosphate. Acetyl-CoA + Orthophosphate <=> CoA + Acetyl phosphate (R00230, EC 2.3.1.8). Catalysed by phosphate acetyltransferase: pta (FY406_08700); putative phosphotransacetylase: FY406_08010.
2) Acetyl phosphate <=> Acetate. ATP + Acetate <=> ADP + Acetyl phosphate (R00315, EC 2.7.2.1). Catalysed by acetate kinase: FY406_04180.

Further reactions
* L-Alanine <=> Pyruvate. L-Alanine + NAD+ + H2O <=> Pyruvate + Ammonia + NADH + H+ (R00396, EC 1.4.1.1). Catalysed by alanine dehydrogenase: ald (FY406_10170).

Name of this pathway: Taurine and hypotaurine metabolism - Streptococcus ratti
KEGG pathway srat00430
Class: Metabolism > Metabolism of other amino acids

Modules complete in this genome
* Phosphate acetyltransferase-acetate kinase pathway, acetyl-CoA => acetate (M00579)
